Gluconeogenesis in Cloacibacterium normanense

Class: Carbohydrate biosynthesis. Proteins placed by automatic annotation (unreviewed entries).

Member: glucose-6-phosphate isomerase (EC 5.3.1.9). Genes: pgi (BHF72_0657, A0A1E5UBH8)
  alpha-D-glucose 6-phosphate = beta-D-fructose 6-phosphate [RHEA:11816]
Member: triose-phosphate isomerase (EC 5.3.1.1). Genes: tpiA (BHF72_2020, A0A1E5UEZ3)
  D-glyceraldehyde 3-phosphate = dihydroxyacetone phosphate [RHEA:18585]
Member: phosphoenolpyruvate carboxykinase (ATP) (EC 4.1.1.49). Genes: pckA (BHF72_0571, A0A1E5UC45)
  oxaloacetate + ATP = phosphoenolpyruvate + ADP + CO2 [RHEA:18617]
